Organism: Pisum sativum
Source: MapMan bin assignment (PLAZA 5.0)

Genes assigned to this bin (7):
Psat7g175960, Psat7g117040, Psat5g084720, Psat5g110960, Psat1g044040, Psat5g273720, Psat4g102000

MapMan bin: Multi-process regulation > Rop-GTPase regulatory system > small GTPase (ROP)
Identifier: 27.4.1
Parent bin: Multi-process regulation > Rop-GTPase regulatory system
